L-arginine biosynthesis in Rodentibacter genomosp. 2

Class: Amino-acid biosynthesis. Proteins placed by automatic annotation (unreviewed entries).

Sub-pathway: L-arginine from L-ornithine and carbamoyl phosphate
Step 2 of 3: argininosuccinate synthase (EC 6.3.4.5). Genes: argG (BKK55_03220, A0A1V3JMR8)
  L-citrulline + L-aspartate + ATP = 2-(N(omega)-L-arginino)succinate + AMP + diphosphate + H(+) [RHEA:10932]
Step 3 of 3: argininosuccinate lyase (EC 4.3.2.1). Genes: argH (BKK55_01980, A0A1V3JNL4)
  2-(N(omega)-L-arginino)succinate = fumarate + L-arginine [RHEA:24020]

Not placed at a step:
Other members. Genes: argR (BKK55_10025, A0A1V3JBW4)
